Murein Recycling in Nostoc calcicola FACHB 389
Subsystem of EMBL GEMs Nostoc calcicola FACHB 389, a genome-scale metabolic model of Nostoc calcicola FACHB 389. It holds 32 reactions and 18 genes.
The model file names no subsystems; reactions are grouped by the subsystem or pathway that their identifiers have in BiGG, VMH, KEGG or MetaCyc, so a group may be only a fragment of its pathway.

- D-Alanyl-D-alanine + H2O → 2 D-Alanine in the cytosol. D-alanine-D-alanine dipeptidase (EC 3.4.13.22), encoded by WP_073640528.1.
- D-Alanyl-D-alanine + H2O → 2 D-Alanine in the periplasm. D alanine D alanine dipeptidase (EC 3.4.13.22), no gene assigned.
- H2O + Two disacharide linked murein units, pentapeptide crosslinked tetrapeptide (A2pm->D-ala) (middle of chain) → Two linked disacharide pentapeptide and tetrapeptide murein units (uncrosslinked, middle of chain) in the periplasm. Murein D,D-endopeptidase (murein5px4p) (periplasm), encoded by WP_073644010.1.
- H2O + Three disacharide linked murein units (tetrapeptide crosslinked tetrapeptide (A2pm->D-ala) & tetrapeptide corsslinked tetrapeptide (A2pm->D-ala)) (middle of chain) → Three disacharide linked murein units (tetrapeptide crosslinked tetrapeptide (A2pm->D-ala), one uncrosslinked tetrapaptide) (middle of chain) in the periplasm. Murein D,D-endopeptidase (murein4px4px4p) (periplasm), encoded by WP_073644010.1.
- Three disacharide linked murein units (tetrapeptide crosslinked tetrapeptide (A2pm->D-ala), one uncrosslinked tetrapaptide) (middle of chain) → N-Acetyl-D-glucosamine(anhydrous)N-Acetylmuramyl-tetrapeptide + Two disacharide linked murein units, tetrapeptide corsslinked tetrapeptide (A2pm->D-ala) (middle of chain) in the periplasm. Murein lytic transglycosylase (murein4px4p4p) (periplasm), encoded by WP_073640676.1 or WP_073644938.1.
- N-Acetyl-D-glucosamine(anhydrous)N-Acetylmuramyl-tetrapeptide + H2O → L-alanine-D-glutamate-meso-2,6-diaminoheptanedioate-D-alanine + N-Acetyl-D-glucosamine(anhydrous)N-Acetylmuramic acid in the periplasm. N-Acetyl-D-glucosamine(anhydrous)N-Acetylmuramyl-tetrapeptide amidase (periplasm), encoded by WP_073639579.1.
- N-Acetyl-D-glucosamine(anhydrous)N-Acetylmuramic acid [periplasm] + H+ [periplasm] → N-Acetyl-D-glucosamine(anhydrous)N-Acetylmuramic acid [cytosol] + H+ [cytosol]. GlcNAc-anhMurNAc transport in via proton symport (periplasm), encoded by WP_073645008.1.
- N-Acetyl-D-glucosamine(anhydrous)N-Acetylmuramic acid + H2O → N-Acetyl-D-glucosamine + 1,6-anhydrous-N-Acetylmuramate in the cytosol. N-Acetyl-D-glucosamine(anhydrous)N-Acetylmuramyl beta -1,4-N-acetylglucosaminidase, encoded by WP_073640884.1 or WP_073642238.1 or WP_073645128.1.
- N-Acetyl-D-glucosamine + ATP → N-Acetyl-D-glucosamine 6-phosphate + ADP + H+ in the cytosol. N-acetylglucosamine kinase (EC 2.7.1.59), no gene assigned.
- 1,6-anhydrous-N-Acetylmuramate + ATP + H2O → N-acetylmuramate 6-phosphate + ADP + H+ in the cytosol. 1,6-anhydrous-N-Acetylmuramate kinase, encoded by WP_073640655.1.
- N-Acetyl-D-glucosamine(anhydrous)N-Acetylmuramyl-tetrapeptide [periplasm] + H+ [periplasm] → N-Acetyl-D-glucosamine(anhydrous)N-Acetylmuramyl-tetrapeptide [cytosol] + H+ [cytosol]. GlcNAc-anhMurNAc tetrapeptide transport in via proton symport (periplasm), encoded by WP_073645008.1.
- N-Acetyl-D-glucosamine(anhydrous)N-Acetylmuramyl-tetrapeptide + H2O → L-alanine-D-glutamate-meso-2,6-diaminoheptanedioate-D-alanine + N-Acetyl-D-glucosamine(anhydrous)N-Acetylmuramic acid in the cytosol. N-Acetyl-D-glucosamine(anhydrous)N-Acetylmuramyl-tetrapeptide amidase, encoded by WP_073639579.1.
- L-alanine-D-glutamate-meso-2,6-diaminoheptanedioate-D-alanine + H2O → L-alanine-D-glutamate-meso-2,6-diaminoheptanedioate + D-Alanine in the cytosol. Tetrapeptide L,D-carboxypeptidase, encoded by WP_073640474.1 or WP_073645141.1.
- L-alanine-D-glutamate-meso-2,6-diaminoheptanedioate + H2O → Meso-2,6-Diaminoheptanedioate + L-alanine-D-glutamate in the cytosol. L-alanyl-gamma-D-glutamyl-meso-diaminopimelate hydrolase, no gene assigned.
- L-alanine-D-glutamate ⇌ L-alanine-L-glutamate in the cytosol. L-alanyl-gamma-glutamate epimerase (EC 5.1.1.20), encoded by WP_073641598.1.
- L-alanine-L-glutamate + H2O → L-Alanine + L-Glutamate in the cytosol. L-alanyl-gamma-L-glutamate peptidase (EC 3.4.13.18), no gene assigned.
- N-Acetyl-D-glucosamine(anhydrous)N-Acetylmuramyl-tetrapeptide + H2O → D-Alanine + N-Acetyl-D-glucosamine(anhydrous)N-Acetylmuramyl-tripeptide in the cytosol. N-Acetyl-D-glucosamine(anhydrous)N-Acetylmuramyl-tetrapeptide L,D-carboxypeptidase, encoded by WP_073640474.1 or WP_073645141.1.
- N-Acetyl-D-glucosamine(anhydrous)N-Acetylmuramyl-tripeptide + H2O → L-alanine-D-glutamate-meso-2,6-diaminoheptanedioate + N-Acetyl-D-glucosamine(anhydrous)N-Acetylmuramic acid in the cytosol. N-Acetyl-D-glucosamine(anhydrous)N-Acetylmuramyl-tripeptide amidase, encoded by WP_073639579.1.
- N-Acetyl-D-glucosamine(anhydrous)N-Acetylmuramyl-tripeptide + H2O → N-Acetyl-D-glucosamine + 1,6-anhydrous-N-Acetylmuramyl-tripeptide in the cytosol. N-Acetyl-D-glucosamine(anhydrous)N-Acetylmuramyl-tripeptide beta -1,4-N-acetylglucosaminidase, encoded by WP_073640884.1 or WP_073642238.1 or WP_073645128.1.
- 1,6-anhydrous-N-Acetylmuramyl-tripeptide + H2O → L-alanine-D-glutamate-meso-2,6-diaminoheptanedioate + 1,6-anhydrous-N-Acetylmuramate in the cytosol. Anhydrous-N-Acetylmuramyl-tripeptide amidase, encoded by WP_073639579.1.
- N-Acetyl-D-glucosamine(anhydrous)N-Acetylmuramyl-tetrapeptide + H2O → N-Acetyl-D-glucosamine + 1,6-anhydrous-N-Acetylmuramyl-tetrapeptide in the cytosol. N-Acetyl-D-glucosamine(anhydrous)N-Acetylmuramyl-tetrapeptide beta -1,4-N-acetylglucosaminidase, encoded by WP_073640884.1 or WP_073642238.1 or WP_073645128.1.
- 1,6-anhydrous-N-Acetylmuramyl-tetrapeptide + H2O → L-alanine-D-glutamate-meso-2,6-diaminoheptanedioate-D-alanine + 1,6-anhydrous-N-Acetylmuramate in the cytosol. Anhydrous-N-Acetylmuramyl-tetrapeptide amidase, encoded by WP_073639579.1.
- 1,6-anhydrous-N-Acetylmuramyl-tetrapeptide + H2O → D-Alanine + 1,6-anhydrous-N-Acetylmuramyl-tripeptide in the cytosol. Anhydrous-N-Acetylmuramyl-tetrapeptide L,D-carboxypeptidase, encoded by WP_073640474.1 or WP_073645141.1.
- H2O + Two disacharide linked murein units, tetrapeptide corsslinked tetrapeptide (A2pm->D-ala) (middle of chain) → Two linked disacharide tetrapeptide murein units (uncrosslinked, middle of chain) in the periplasm. Murein D,D-endopeptidase (murein4px4p) (periplasm), encoded by WP_073644010.1.
- Two linked disacharide tetrapeptide murein units (uncrosslinked, middle of chain) → 2 N-Acetyl-D-glucosamine(anhydrous)N-Acetylmuramyl-tetrapeptide in the periplasm. Murein lytic transglycosylase (murein4p4p) (periplasm), encoded by WP_073640676.1 or WP_073644938.1.
- H2O + Two disacharide linked murein units, tripeptide crosslinked tripeptide (A2pm->A2pm) (middle of chain) → Two linked disacharide tripeptide murein units (uncrosslinked, middle of chain) in the periplasm. Murein L,D-endopeptidase (murein3px3p) (periplasm), encoded by WP_073639994.1 or WP_073641268.1 or WP_073644061.1 or WP_073644062.1 or WP_073644956.1.
- Two linked disacharide tripeptide murein units (uncrosslinked, middle of chain) → 2 N-Acetyl-D-glucosamine(anhydrous)N-Acetylmuramyl-tripeptide in the periplasm. Murein lytic transglycosylase (murein3p3p) (periplasm), encoded by WP_073640676.1 or WP_073644938.1.
- N-Acetyl-D-glucosamine(anhydrous)N-Acetylmuramyl-tripeptide + H2O → L-alanine-D-glutamate-meso-2,6-diaminoheptanedioate + N-Acetyl-D-glucosamine(anhydrous)N-Acetylmuramic acid in the periplasm. N-Acetyl-D-glucosamine(anhydrous)N-Acetylmuramyl-tripeptide amidase (periplasm), encoded by WP_073639579.1.
- ATP [cytosol] + H2O [cytosol] + L-alanine-D-glutamate-meso-2,6-diaminoheptanedioate [periplasm] → L-alanine-D-glutamate-meso-2,6-diaminoheptanedioate [cytosol] + ADP [cytosol] + H+ [cytosol] + Phosphate [cytosol]. Tripeptide (LalaDgluMdap) transport via ABC system (periplasm), no gene assigned.
- N-Acetyl-D-glucosamine(anhydrous)N-Acetylmuramyl-tripeptide [periplasm] + H+ [periplasm] → N-Acetyl-D-glucosamine(anhydrous)N-Acetylmuramyl-tripeptide [cytosol] + H+ [cytosol]. GlcNAc-anhMurNAc tripeptide transport in via proton symport (periplasm), encoded by WP_073645008.1.
- H2O + Two disacharide linked murein units, pentapeptide corsslinked tripeptide (A2pm->A2pm) (middle of chain) → Two linked disacharide pentapeptide and tripeptide murein units (uncrosslinked, middle of chain) in the periplasm. Murein L,D-endopeptidase (murein5px3p) (periplasm), encoded by WP_073639994.1 or WP_073641268.1 or WP_073644061.1 or WP_073644062.1 or WP_073644956.1.
- Two linked disacharide tetrapeptide and tripeptide murein units (uncrosslinked, middle of chain) → N-Acetyl-D-glucosamine(anhydrous)N-Acetylmuramyl-tripeptide + N-Acetyl-D-glucosamine(anhydrous)N-Acetylmuramyl-tetrapeptide in the periplasm. Murein lytic transglycosylase (murein4p3p) (periplasm), encoded by WP_073640676.1 or WP_073644938.1.